GMP biosynthesis in Lactiplantibacillus mudanjiangensis

Class: Purine metabolism. Proteins placed by automatic annotation (unreviewed entries).

Sub-pathway: GMP from XMP (L-Gln route)
Step 1 of 1: GMP synthase (glutamine-hydrolyzing) (EC 6.3.5.2). Genes: guaA (MUDAN_MDHGFNIF_02731, A0A660E6L5)
  XMP + L-glutamine + ATP + H2O = GMP + L-glutamate + AMP + diphosphate + 2 H(+) [RHEA:11680]
